# Other glycan degradation - Petrimonas sp. IBARAKI
KEGG pathway pet00511
Organism: Petrimonas sp. IBARAKI (Prokaryotes > Bacteria > Bacteroidota > Petrimonas)
The steps and any description are KEGG's general ones. This genome's genes are matched to them by orthology.
Only part of this genome's gene assignments is listed here.
Class: Metabolism > Glycan biosynthesis and metabolism

Genes
  PEIBARAKI_5993: sialidase (Neuraminidase) [K01186; EC 3.2.1.18]
  PEIBARAKI_5995: BNR/Asp-box repeat protein [K01186; EC 3.2.1.18]
  PEIBARAKI_5996: sialidase [K01186; EC 3.2.1.18]
  PEIBARAKI_6300: Hypothetical protein (Precursor) [K01186; EC 3.2.1.18]
  PEIBARAKI_6550: Hypothetical protein [K01186; EC 3.2.1.18]
  PEIBARAKI_6598: neuraminidase [K01186; EC 3.2.1.18]
  PEIBARAKI_4055: beta-galactosidase [K01190; EC 3.2.1.23]
  PEIBARAKI_4189: glycoside hydrolase family 2 protein [K01190; EC 3.2.1.23]
  PEIBARAKI_4192: glycoside hydrolase [K01190; EC 3.2.1.23]
  PEIBARAKI_6824: Lactase [K01190; EC 3.2.1.23]
  PEIBARAKI_6959: Hypothetical protein [K01190; EC 3.2.1.23]
  PEIBARAKI_4792: Alpha-mannosidase [K01191; EC 3.2.1.24]
  PEIBARAKI_4921: Alpha-mannosidase [K01191; EC 3.2.1.24]
  PEIBARAKI_4179: Hypothetical protein [K01192; EC 3.2.1.25]
  PEIBARAKI_4186: Glycosyl hydrolases family 2 immunoglobulin-like beta-sandwich domain [K01192; EC 3.2.1.25]
  PEIBARAKI_5681: Glycosyl hydrolase family 2, sugar binding domain protein [K01192; EC 3.2.1.25]
  PEIBARAKI_6879: glucosylceramidase [K01201; EC 3.2.1.45]
  PEIBARAKI_4198: alpha-L-fucosidase [K01206; EC 3.2.1.51]
  PEIBARAKI_4705: Hypothetical protein [K01206; EC 3.2.1.51]
  PEIBARAKI_5235: alpha-L-fucosidase [K01206; EC 3.2.1.51]
  PEIBARAKI_6061: F5/8 type C domain protein [K01206; EC 3.2.1.51]
  PEIBARAKI_6983: Hypothetical protein [K01206; EC 3.2.1.51]
  PEIBARAKI_4306: Beta-N-acetylhexosaminidase [K12373; EC 3.2.1.52]
  PEIBARAKI_5431: GHF20 protein [K12373; EC 3.2.1.52]
  PEIBARAKI_4368: Alpha-L-fucosidase [K15923; EC 3.2.1.51]
  PEIBARAKI_6885: Alpha-L-fucosidase [K15923; EC 3.2.1.51]
